# RNA degradation - Facklamia hominis
KEGG pathway fhm03018
Organism: Facklamia hominis (Prokaryotes > Bacteria > Bacilli > Facklamia)
Genes are placed on KEGG's reference pathway by orthology. The organism may not use every step.
Class: Genetic Information Processing > Folding, sorting and degradation

Genes
- eno (R0V13_02330): phosphopyruvate hydratase [K01689; EC 4.2.1.11]
- rnr (R0V13_06755): ribonuclease R [K12573; EC 3.1.13.1]
- R0V13_00385: DEAD/DEAH box helicase [K05592; EC 5.6.2.7]
- recQ (R0V13_01870): DNA helicase RecQ [K03654; EC 5.6.2.4]
- rho (R0V13_01000): transcription termination factor Rho [K03628]
- rny (R0V13_05330): ribonuclease Y [K18682; EC 3.1.-.-]
- R0V13_05505: ribonuclease J [K12574; EC 3.1.-.-]
- R0V13_05275: ATP-dependent 6-phosphofructokinase [K00850; EC 2.7.1.11]
- dnaK (R0V13_04385): molecular chaperone DnaK [K04043]
- groL (R0V13_00555): chaperonin GroEL [K04077; EC 5.6.1.7]
